A KEGG organism pathway
Organism: Athalia rosae (coleseed sawfly) (Eukaryotes > Animals > Insects > Hymenoptera)
Projected from a reference pathway through KEGG orthologs, so not all of it need apply to this organism.

Reaction sequence 1
(1) L-Glutamate => 4-Aminobutanoate. L-Glutamate <=> 4-Aminobutanoate + CO2 (R00261, EC 4.1.1.15). Catalysed by glutamate decarboxylase: Gad1 (105683801).
(2) 4-Aminobutanoate <=> Succinate semialdehyde. 4-Aminobutanoate + 2-Oxoglutarate <=> Succinate semialdehyde + L-Glutamate (R01648, EC 2.6.1.19). Catalysed by 4-aminobutyrate aminotransferase / (S)-3-amino-2-methylpropionate transaminase: 105685929.
(3) Succinate semialdehyde => Succinate. Succinate semialdehyde + NAD+ + H2O <=> Succinate + NADH + H+ (R00713, EC 1.2.1.24). Catalysed by succinate-semialdehyde dehydrogenase: Ssadh (105685789).

Further reactions
L-Glutamate <=> Ammonia + 2-Oxoglutarate. L-Glutamate + NAD+ + H2O <=> 2-Oxoglutarate + Ammonia + NADH + H+ (R00243, EC 1.4.1.3). Catalysed by glutamate dehydrogenase (NAD(P)+): Gdh (105684830).
L-Glutamine + 2-Oxoglutarate => L-Glutamate. 2 L-Glutamate + NAD+ <=> L-Glutamine + 2-Oxoglutarate + NADH + H+ (R00093, EC 1.4.1.14). Catalysed by glutamate synthase (NADH): 105689110.
L-Glutamate <=> Ammonia + 2-Oxoglutarate. L-Glutamate + NADP+ + H2O <=> 2-Oxoglutarate + Ammonia + NADPH + H+ (R00248, EC 1.4.1.3). Catalysed by glutamate dehydrogenase (NAD(P)+): Gdh.
L-Glutamate => L-Glutamine. ATP + L-Glutamate + Ammonia <=> ADP + Orthophosphate + L-Glutamine (R00253, EC 6.3.1.2). Catalysed by glutamine synthetase: Gs2 (105687786).
L-Glutamine => Ammonia + L-Glutamate. L-Glutamine + H2O <=> L-Glutamate + Ammonia (R00256, EC 3.5.1.2, 6.3.5.5). Catalysed by glutaminase: GLS (105683266); carbamoyl-phosphate synthase / aspartate carbamoyltransferase / dihydroorotase: rudimentary (105693755).
L-Glutamine => Carbamoyl phosphate. 2 ATP + L-Glutamine + HCO3- + H2O <=> 2 ADP + Orthophosphate + L-Glutamate + Carbamoyl phosphate (R00575, EC 6.3.5.5). Catalysed by carbamoyl-phosphate synthase / aspartate carbamoyltransferase / dihydroorotase: rudimentary.
2-Oxoglutaramate => 2-Oxoglutarate. 2-Oxoglutaramate + H2O <=> 2-Oxoglutarate + Ammonia (R00269, EC 3.5.1.3). Catalysed by omega-amidase: 105691945.
L-Glutamine => D-Glucosamine 6-phosphate. L-Glutamine + D-Fructose 6-phosphate <=> L-Glutamate + D-Glucosamine 6-phosphate (R00768, EC 2.6.1.16). Catalysed by glutamine---fructose-6-phosphate transaminase (isomerizing): 105690623.
L-Glutamine => 5-Phosphoribosylamine. 5-Phosphoribosylamine + Diphosphate + L-Glutamate <=> L-Glutamine + 5-Phospho-alpha-D-ribose 1-diphosphate + H2O (R01072, EC 2.4.2.14). Catalysed by amidophosphoribosyltransferase: 105684596.
(S)-1-Pyrroline-5-carboxylate <=> L-Glutamate. (S)-1-Pyrroline-5-carboxylate + NAD+ + 2 H2O <=> L-Glutamate + NADH + H+ (R00707, EC 1.2.1.88). Catalysed by 1-pyrroline-5-carboxylate dehydrogenase: P5CDh1 (105683591).
(S)-1-Pyrroline-5-carboxylate <=> L-Glutamate. (S)-1-Pyrroline-5-carboxylate + NADP+ + 2 H2O <=> L-Glutamate + NADPH + H+ (R00708, EC 1.2.1.88). Catalysed by 1-pyrroline-5-carboxylate dehydrogenase: P5CDh1.
L-Alanine <=> Pyruvate. L-Alanine + 2-Oxoglutarate <=> Pyruvate + L-Glutamate (R00258, EC 2.6.1.2). Catalysed by alanine transaminase: 105688396.
L-Alanine => Pyruvate. L-Alanine + Glyoxylate <=> Pyruvate + Glycine (R00369, EC 2.6.1.44). Catalysed by alanine-glyoxylate transaminase / (R)-3-amino-2-methylpropionate-pyruvate transaminase: 105689693; alanine-glyoxylate transaminase / serine-glyoxylate transaminase / serine-pyruvate transaminase: Agxt (105683442).
2-Oxosuccinamate => Oxaloacetate. 2-Oxosuccinamate + H2O <=> Oxaloacetate + Ammonia (R00348, EC 3.5.1.3). Catalysed by omega-amidase: 105691945.
L-Aspartate <=> Oxaloacetate. L-Aspartate + 2-Oxoglutarate <=> Oxaloacetate + L-Glutamate (R00355, EC 2.6.1.1). Catalysed by aspartate aminotransferase, cytoplasmic: Got1 (105693715); aspartate aminotransferase, mitochondrial: 105691062, Got2 (105692805).
D-Aspartate => Oxaloacetate. D-Aspartate + H2O + Oxygen <=> Oxaloacetate + Ammonia + Hydrogen peroxide (R00359, EC 1.4.3.1). Catalysed by D-aspartate oxidase: Daao1 (105693660).
L-Asparagine => L-Aspartate. L-Asparagine + H2O <=> L-Aspartate + Ammonia (R00485, EC 3.5.1.1). Catalysed by L-asparaginase / beta-aspartyl-peptidase: 105688481.
L-Aspartate <=> L-Asparagine. ATP + L-Aspartate + L-Glutamine + H2O <=> AMP + Diphosphate + L-Asparagine + L-Glutamate (R00578, EC 6.3.5.4). Catalysed by asparagine synthase (glutamine-hydrolysing): AsnS (105683671).
L-Aspartate => N6-(1,2-Dicarboxyethyl)-AMP. GTP + IMP + L-Aspartate <=> GDP + Orthophosphate + N6-(1,2-Dicarboxyethyl)-AMP (R01135, EC 6.3.4.4). Catalysed by adenylosuccinate synthase: Adss (105686983).
N6-(1,2-Dicarboxyethyl)-AMP => Fumarate. N6-(1,2-Dicarboxyethyl)-AMP <=> Fumarate + AMP (R01083, EC 4.3.2.2). Catalysed by adenylosuccinate lyase: Adsl (105693572).
L-Aspartate => N-Carbamoyl-L-aspartate. Carbamoyl phosphate + L-Aspartate <=> Orthophosphate + N-Carbamoyl-L-aspartate (R01397, EC 2.1.3.2). Catalysed by carbamoyl-phosphate synthase / aspartate carbamoyltransferase / dihydroorotase: rudimentary.

The pathway described above: Alanine, aspartate and glutamate metabolism - Athalia rosae (coleseed sawfly)
KEGG pathway aroa00250
Class: Metabolism > Amino acid metabolism

Modules complete in this genome
GABA (gamma-Aminobutyrate) shunt (M00027)
